# Protein biosynthesis > aminoacyl-tRNA synthetase activities > proline-tRNA ligase

Organism: Citrus clementina
Source: MapMan bin assignment (PLAZA 5.0)

Genes assigned to this bin (3):
- LOC18032686 (proline--tRNA ligase, chloroplastic/mitochondrial)
- LOC18049810 (proline--tRNA ligase, cytoplasmic)
- LOC18043955 (proline--tRNA ligase, cytoplasmic)

Identifier: 17.2.17
Parent bin: Protein biosynthesis > aminoacyl-tRNA synthetase activities
